EMBL GEMs Nocardiopsis sinuspersici UTMC102: Central Metabolism
Organism: Nocardiopsis sinuspersici UTMC102
5 reactions and 9 genes.
The model file names no subsystems; reactions are grouped by the subsystem or pathway that their identifiers have in BiGG, VMH, KEGG or MetaCyc, so a group may be only a fragment of its pathway.

1. Fumarate reductase / succinate dehydrogenase (irreversible) (periplasmic, membrane potential dissipating) (FRD2rpp)
   Menaquinone 8 [cytosol] + Succinate [cytosol] + 2 H+ [periplasm] => Fumarate [cytosol] + 2 H+ [cytosol] + Menaquinol 8 [cytosol]
   Genes: WP_077691882.1 and WP_077691883.1 and WP_077691884.1

2. Glycerol-3-phosphate dehydrogenase (FAD) (G3PD), EC 1.1.99.5
   FAD + Glycerol 3-phosphate => Dihydroxyacetone phosphate + FADH2  (cytosol)
   Genes: WP_077691660.1

3. Isobutyryl-CoA mutase (IBTMr), EC 5.4.99.13
   Butanoyl-CoA <=> Isobutyryl-CoA  (cytosol)
   Genes: WP_077689071.1 and WP_077693269.1

4. Inositol 2-dehydrogenase (INS2D), EC 1.1.1.18
   Myo-Inositol + NAD+ => H+ + NADH + 2-Inosose  (cytosol)
   Genes: WP_077690287.1 or WP_077692002.1

5. Pyruvate,phosphate dikinase. (PPDK), EC 2.7.9.1
   ATP + Phosphate + Pyruvate => AMP + H+ + Phosphoenolpyruvate + Diphosphate  (cytosol)
   Genes: WP_077689390.1

Genes: WP_077691882.1, WP_077691883.1, WP_077691884.1, WP_077691660.1, WP_077689071.1, WP_077693269.1, WP_077690287.1, WP_077692002.1, WP_077689390.1